A KEGG organism pathway
Organism: Maridesulfovibrio hydrothermalis (Prokaryotes > Bacteria > Thermodesulfobacteriota > Maridesulfovibrio)
Genes are placed on KEGG's reference pathway by orthology. The organism may not use every step.
Only part of this genome's gene assignments is listed here.

Reaction sequence 1
Step 1: D-Fructose 6-phosphate => D-Glucosamine 6-phosphate. L-Glutamine + D-Fructose 6-phosphate <=> L-Glutamate + D-Glucosamine 6-phosphate (R00768, EC 2.6.1.16). Catalysed by glutamine---fructose-6-phosphate transaminase (isomerizing): glmS (DESAM_20338).
Step 2: D-Glucosamine 6-phosphate <=> alpha-D-Glucosamine 1-phosphate. alpha-D-Glucosamine 1-phosphate <=> D-Glucosamine 6-phosphate (R02060, EC 5.4.2.10). Catalysed by phosphoglucosamine mutase: glmM (DESAM_22191).
Step 3: alpha-D-Glucosamine 1-phosphate => N-Acetyl-alpha-D-glucosamine 1-phosphate. Acetyl-CoA + alpha-D-Glucosamine 1-phosphate <=> CoA + N-Acetyl-alpha-D-glucosamine 1-phosphate (R05332, EC 2.3.1.157). Catalysed by bifunctional UDP-N-acetylglucosamine pyrophosphorylase / glucosamine-1-phosphate N-acetyltransferase: glmU (DESAM_21065).
Step 4: N-Acetyl-alpha-D-glucosamine 1-phosphate => UDP-N-acetyl-alpha-D-glucosamine. UTP + N-Acetyl-alpha-D-glucosamine 1-phosphate <=> Diphosphate + UDP-N-acetyl-alpha-D-glucosamine (R00416, EC 2.7.7.23). Catalysed by bifunctional UDP-N-acetylglucosamine pyrophosphorylase / glucosamine-1-phosphate N-acetyltransferase: glmU.
Step 5: UDP-N-acetyl-alpha-D-glucosamine => UDP-N-acetyl-3-(1-carboxyvinyl)-D-glucosamine. Phosphoenolpyruvate + UDP-N-acetyl-alpha-D-glucosamine <=> UDP-N-acetyl-3-(1-carboxyvinyl)-D-glucosamine + Orthophosphate (R00660, EC 2.5.1.7). Catalysed by UDP-N-acetylglucosamine 1-carboxyvinyltransferase: murA (DESAM_22481).
Step 6: UDP-N-acetyl-3-(1-carboxyvinyl)-D-glucosamine => UDP-N-acetylmuramate. UDP-N-acetylmuramate + NAD+ <=> UDP-N-acetyl-3-(1-carboxyvinyl)-D-glucosamine + NADH + H+ (R03191, EC 1.3.1.98). Catalysed by UDP-N-acetylmuramate dehydrogenase: murB (DESAM_20212). Alternatively: UDP-N-acetylmuramate + NADP+ <=> UDP-N-acetyl-3-(1-carboxyvinyl)-D-glucosamine + NADPH + H+ (R03192, EC 1.3.1.98). Catalysed by UDP-N-acetylmuramate dehydrogenase: murB.

Reaction sequence 2
Step 1: alpha-D-Glucose => alpha-D-Glucose 6-phosphate. ATP + alpha-D-Glucose <=> ADP + alpha-D-Glucose 6-phosphate (R01786, EC 2.7.1.2). Catalysed by glucokinase: DESAM_22598.
Step 2: alpha-D-Glucose 6-phosphate <=> D-Glucose 1-phosphate. D-Glucose 1-phosphate <=> alpha-D-Glucose 6-phosphate (R00959, EC 5.4.2.2). Catalysed by phosphoglucomutase: pgm (DESAM_22887); phosphomannomutase / phosphoglucomutase: algC (DESAM_20561).
Step 3: D-Glucose 1-phosphate <=> UDP-glucose. UTP + D-Glucose 1-phosphate <=> Diphosphate + UDP-glucose (R00289, EC 2.7.7.9). Catalysed by UTP--glucose-1-phosphate uridylyltransferase: gtaB (DESAM_22192).

Reaction sequence 3
Step 1: UDP-glucose => UDP-glucuronate. UDP-glucose + H2O + 2 NAD+ <=> UDP-glucuronate + 2 NADH + 2 H+ (R00286, EC 1.1.1.22). Catalysed by UDPglucose 6-dehydrogenase: udg (DESAM_22265).
Step 2: UDP-glucuronate <=> UDP-D-galacturonate (R01385, EC 5.1.3.6). Catalysed by UDP-glucuronate 4-epimerase: capI (DESAM_20726).

Reaction sequence 4
Step 1: UDP-glucose <=> UDP-alpha-D-galactose (R00291, EC 5.1.3.2). Catalysed by UDP-glucose 4-epimerase: DESAM_10265, DESAM_20916, DESAM_21837, galE (DESAM_22216).
Step 2: UDP-alpha-D-galactose <=> UDP-alpha-D-galactofuranose (R00505, EC 5.4.99.9). Catalysed by UDP-galactopyranose mutase: glf (DESAM_20557).

Further reactions
UDP-glucuronate => UDP-D-xylose. UDP-glucuronate <=> UDP-D-xylose + CO2 (R01384, EC 4.1.1.35). Catalysed by UDP-glucuronate decarboxylase: DESAM_22792.
D-Mannose 6-phosphate <=> D-Mannose 1-phosphate (R01818, EC 5.4.2.8). Catalysed by phosphomannomutase / phosphoglucomutase: algC.
D-Glucosamine 6-phosphate => D-Fructose 6-phosphate. D-Glucosamine 6-phosphate + H2O <=> D-Fructose 6-phosphate + Ammonia (R00765, EC 3.5.99.6). Catalysed by glucosamine-6-phosphate deaminase: nagBA (DESAM_21120).
UDP-N-acetyl-alpha-D-glucosamine <=> UDP-N-acetyl-D-mannosamine (R00420, EC 5.1.3.14). Catalysed by UDP-N-acetylglucosamine 2-epimerase (non-hydrolysing): wecB (DESAM_20901), mnaA (DESAM_22759).
N-Acetyl-D-glucosamine 6-phosphate => D-Glucosamine 6-phosphate. N-Acetyl-D-glucosamine 6-phosphate + H2O <=> D-Glucosamine 6-phosphate + Acetate (R02059, EC 3.5.1.25). Catalysed by N-acetylglucosamine-6-phosphate deacetylase: nagA (DESAM_21119).
N-Acetyl-D-glucosamine => N-Acetyl-D-glucosamine 6-phosphate. Protein N(pi)-phospho-L-histidine + N-Acetyl-D-glucosamine <=> Protein histidine + N-Acetyl-D-glucosamine 6-phosphate (R05199, EC 2.7.1.193). Catalysed by N-acetylglucosamine PTS system EIICBA or EIICB component: gamP (DESAM_21122).
Chitobiose => N-Acetyl-D-glucosamine. Chitobiose + H2O <=> 2 N-Acetyl-D-glucosamine (R00022, EC 3.2.1.52). Catalysed by beta-N-acetylhexosaminidase: DESAM_21675.
alpha-D-Glucose 6-phosphate <=> beta-D-Fructose 6-phosphate (R02740, EC 5.3.1.9). Catalysed by glucose-6-phosphate isomerase: DESAM_20797.
alpha-D-Glucose 6-phosphate <=> D-Fructose 6-phosphate (R13199, EC 5.3.1.9). Catalysed by glucose-6-phosphate isomerase: DESAM_20797.
D-Glucose 1-phosphate => dTDP-glucose. dTTP + D-Glucose 1-phosphate <=> Diphosphate + dTDP-glucose (R02328, EC 2.7.7.24). Catalysed by glucose-1-phosphate thymidylyltransferase: rmlA (DESAM_22721).
UDP-L-arabinose <=> UDP-L-arabinofuranose (R09009, EC 5.4.99.9). Catalysed by UDP-galactopyranose mutase: glf.
D-Mannose => D-Mannose 6-phosphate. Protein N(pi)-phospho-L-histidine + D-Mannose <=> Protein histidine + D-Mannose 6-phosphate (R02630, EC 2.7.1.191). Catalysed by mannose PTS system EIIA component: DESAM_21979.

This pathway is Amino sugar and nucleotide sugar metabolism - Maridesulfovibrio hydrothermalis.
KEGG pathway dhy00520
Class: Metabolism > Glycan biosynthesis and metabolism

Modules complete in this genome
UDP-Glc biosynthesis, Glc => UDP-Glc (M00549)
UDP-GlcNAc biosynthesis, prokaryotes, Fru-6P => UDP-GlcNAc (M00909)
UDP-MurNAc biosynthesis, Fru-6P => UDP-MurNAc (M00995)
UDP-GlcA/GalA biosynthesis, UDP-Glc => UDP-GlcA => UDP-GalA (M00999)
UDP-Galf biosynthesis, UDP-Glc => UDP-Galf (M01004)
